Organism: Gossypium hirsutum
Source: MapMan bin assignment (PLAZA 5.0)

Genes assigned to this bin (2):
- Gohir.A05G038200
- Gohir.D05G039700

MapMan bin: Multi-process regulation > G-protein-dependent signalling > heterotrimeric G-protein complex > canonical component alpha (GPA)
Identifier: 27.9.2.1
Parent bin: Multi-process regulation > G-protein-dependent signalling > heterotrimeric G-protein complex
